Valine, leucine and isoleucine biosynthesis - Flagellimonas lutaonensis
KEGG pathway mlt00290
Organism: Flagellimonas lutaonensis (Prokaryotes > Bacteria > Bacteroidota > Flagellimonas)
Genes are placed on KEGG's reference pathway by orthology. The organism may not use every step.
Class: Metabolism > Amino acid metabolism

Valine/isoleucine biosynthesis, pyruvate => valine / 2-oxobutanoate => isoleucine (module M00019, complete in this genome):
(1) Pyruvate => (S)-2-Acetolactate. (S)-2-Acetolactate + CO2 <=> 2 Pyruvate (R00226, EC 2.2.1.6). Catalysed by acetolactate synthase I/II/III large subunit: VC82_2923; acetolactate synthase I/III small subunit: VC82_2922.
(2) (S)-2-Acetolactate <=> 3-Hydroxy-3-methyl-2-oxobutanoic acid (R05071, EC 1.1.1.86). Catalysed by ketol-acid reductoisomerase: VC82_2921.
(3) 3-Hydroxy-3-methyl-2-oxobutanoic acid <=> (R)-2,3-Dihydroxy-3-methylbutanoate. (R)-2,3-Dihydroxy-3-methylbutanoate + NADP+ <=> 3-Hydroxy-3-methyl-2-oxobutanoic acid + NADPH + H+ (R04440, EC 1.1.1.86). Catalysed by ketol-acid reductoisomerase: VC82_2921.
Alternative to steps 2-3: (S)-2-Acetolactate => (R)-2,3-Dihydroxy-3-methylbutanoate. (R)-2,3-Dihydroxy-3-methylbutanoate + NADP+ <=> (S)-2-Acetolactate + NADPH + H+ (R04439, EC 1.1.1.86). Catalysed by ketol-acid reductoisomerase: VC82_2921.
(4) (R)-2,3-Dihydroxy-3-methylbutanoate => 3-Methyl-2-oxobutanoic acid. (R)-2,3-Dihydroxy-3-methylbutanoate <=> 3-Methyl-2-oxobutanoic acid + H2O (R04441, EC 4.2.1.9). Catalysed by dihydroxy-acid dehydratase: VC82_2924.
(5) 3-Methyl-2-oxobutanoic acid => L-Valine. L-Valine + 2-Oxoglutarate <=> 3-Methyl-2-oxobutanoic acid + L-Glutamate (R01214, EC 2.6.1.42). Catalysed by branched-chain amino acid aminotransferase: VC82_2570, VC82_493.
(6) New starting compound: 2-Oxobutanoate => (S)-2-Aceto-2-hydroxybutanoate. Pyruvate + 2-Oxobutanoate <=> (S)-2-Aceto-2-hydroxybutanoate + CO2 (R08648, EC 2.2.1.6). Catalysed by acetolactate synthase I/II/III large subunit: VC82_2923; acetolactate synthase I/III small subunit: VC82_2922.
(7) (S)-2-Aceto-2-hydroxybutanoate <=> (R)-3-Hydroxy-3-methyl-2-oxopentanoate (R05069, EC 1.1.1.86). Catalysed by ketol-acid reductoisomerase: VC82_2921.
(8) (R)-3-Hydroxy-3-methyl-2-oxopentanoate <=> (R)-2,3-Dihydroxy-3-methylpentanoate. (R)-2,3-Dihydroxy-3-methylpentanoate + NADP+ <=> (R)-3-Hydroxy-3-methyl-2-oxopentanoate + NADPH + H+ (R05068, EC 1.1.1.86). Catalysed by ketol-acid reductoisomerase: VC82_2921.
(9) (R)-2,3-Dihydroxy-3-methylpentanoate => (S)-3-Methyl-2-oxopentanoic acid. (R)-2,3-Dihydroxy-3-methylpentanoate <=> (S)-3-Methyl-2-oxopentanoic acid + H2O (R05070, EC 4.2.1.9). Catalysed by dihydroxy-acid dehydratase: VC82_2924.
(10) (S)-3-Methyl-2-oxopentanoic acid => L-Isoleucine. L-Isoleucine + 2-Oxoglutarate <=> (S)-3-Methyl-2-oxopentanoic acid + L-Glutamate (R02199, EC 2.6.1.42). Catalysed by branched-chain amino acid aminotransferase: VC82_2570, VC82_493.

Isoleucine biosynthesis, pyruvate => 2-oxobutanoate (module M00535, complete in this genome):
(1) Pyruvate => (R)-2-Methylmalate. Acetyl-CoA + Pyruvate + H2O <=> (R)-2-Methylmalate + CoA (R07399, EC 2.3.3.21). Catalysed by (R)-citramalate synthase: VC82_2917.
(2) (R)-2-Methylmalate => 2-Methylmaleate. (R)-2-Methylmalate <=> 2-Methylmaleate + H2O (R03896, EC 4.2.1.35). Catalysed by 3-isopropylmalate/(R)-2-methylmalate dehydratase large subunit: VC82_2915; 3-isopropylmalate/(R)-2-methylmalate dehydratase small subunit: VC82_2916.
(3) 2-Methylmaleate => D-erythro-3-Methylmalate. 2-Methylmaleate + H2O <=> D-erythro-3-Methylmalate (R03898, EC 4.2.1.35). Catalysed by 3-isopropylmalate/(R)-2-methylmalate dehydratase large subunit: VC82_2915; 3-isopropylmalate/(R)-2-methylmalate dehydratase small subunit: VC82_2916.
(4) D-erythro-3-Methylmalate => 2-Oxobutanoate. 2-Oxobutanoate + CO2 + NADH + H+ <=> D-erythro-3-Methylmalate + NAD+ (R00994, EC 1.1.1.85). Catalysed by 3-isopropylmalate dehydrogenase: VC82_2918.

Leucine biosynthesis, 2-oxoisovalerate => 2-oxoisocaproate (module M00432, complete in this genome):
(1) 3-Methyl-2-oxobutanoic acid + Acetyl-CoA => alpha-Isopropylmalate. alpha-Isopropylmalate + CoA <=> Acetyl-CoA + 3-Methyl-2-oxobutanoic acid + H2O (R01213, EC 2.3.3.13). Catalysed by 2-isopropylmalate synthase: VC82_2984.
(2) alpha-Isopropylmalate <=> (2R,3S)-3-Isopropylmalate. alpha-Isopropylmalate <=> 2-Isopropylmaleate + H2O (R03968, EC 4.2.1.33). Catalysed by 3-isopropylmalate/(R)-2-methylmalate dehydratase large subunit: VC82_2915; 3-isopropylmalate/(R)-2-methylmalate dehydratase small subunit: VC82_2916. Then: (2R,3S)-3-Isopropylmalate <=> 2-Isopropylmaleate + H2O (R04001, EC 4.2.1.33). Catalysed by 3-isopropylmalate/(R)-2-methylmalate dehydratase large subunit: VC82_2915; 3-isopropylmalate/(R)-2-methylmalate dehydratase small subunit: VC82_2916.
(3) (2R,3S)-3-Isopropylmalate => 4-Methyl-2-oxopentanoate. (2R,3S)-3-Isopropylmalate + NAD+ <=> (2S)-2-Isopropyl-3-oxosuccinate + NADH + H+ (R04426, EC 1.1.1.85). Catalysed by 3-isopropylmalate dehydrogenase: VC82_2918. Then: 4-Methyl-2-oxopentanoate + CO2 <=> (2S)-2-Isopropyl-3-oxosuccinate (R01652). Non-enzymatic.

Further reactions:
L-Leucine <=> 4-Methyl-2-oxopentanoate. L-Leucine + 2-Oxoglutarate <=> 4-Methyl-2-oxopentanoate + L-Glutamate (R01090, EC 2.6.1.42). Catalysed by branched-chain amino acid aminotransferase: VC82_2570, VC82_493.

Modules complete in this genome:
Valine/isoleucine biosynthesis, pyruvate => valine / 2-oxobutanoate => isoleucine (M00019)
Isoleucine biosynthesis, pyruvate => 2-oxobutanoate (M00535)
Isoleucine biosynthesis, threonine => 2-oxobutanoate => isoleucine (M00570)
Leucine biosynthesis, 2-oxoisovalerate => 2-oxoisocaproate (M00432)
